Organism: Spirodela polyrhiza
Source: MapMan bin assignment (MapMan store resource 545)

Genes assigned to this bin (5):
spipo4g0107900, spipo20g0013800, spipo0g0152700, spipo15g0036600, spipo7g0059400

MapMan bin: Protein modification > phosphorylation > TKL protein kinase superfamily > protein kinase (LRR-IX)
Identifier: 18.4.1.9
Parent bin: Protein modification > phosphorylation > TKL protein kinase superfamily
